Primary root development

Organism: Dioscorea rotundata
Source: Plant Reactome R-DRO-9030654; GO: primary root development (GO:0080022)

Inferred computationally, by protein orthology, from the curated rice pathway; names of forms and residue numbers follow that pathway's proteins.

Parent pathway: Root structure development

Steps (the source gives no order):

(1) Expression of CINV1
Outputs: Homologues of CINV1
Takes place in: cytosol
Where:
  Homologues of CINV1 = any of LOC120258508, LOC120262181, LOC120275722

(2) Expression of DGL1
Outputs: LOC120276985
Takes place in: nucleoplasm

(3) Expression of GATB
Outputs: LOC120262801
Takes place in: mitochondrial matrix

(4) Expression of GNA1
Outputs: LOC120283469
Takes place in: cytosol

(5) Expression of MOGS
Outputs: LOC120270177
Takes place in: endoplasmic reticulum membrane

(6) Expression of SPR1
Outputs: LOC120257981
Takes place in: mitochondrion

(7) Expression of TOP1
Outputs: Homologues of TOP1
Takes place in: nucleoplasm
Where:
  Homologues of TOP1 = any of LOC120256324, LOC120278952

(8) Proteosomal degradation of IAA13
Inputs: Homologues of OsIAA11
Takes place in: nucleoplasm
Where:
  Homologues of OsIAA11 = any of LOC120277067, LOC120267031

(9) Expression of LBD1-8
Outputs: LOC120249525
Takes place in: nucleoplasm

Genes (13): LOC120249525, LOC120256324, LOC120257981, LOC120258508, LOC120262181, LOC120262801, LOC120267031, LOC120270177, LOC120275722, LOC120276985, LOC120277067, LOC120278952, LOC120283469